# Phosphotransferase system (PTS) - Geotalea daltonii
KEGG pathway geo02060
Organism: Geotalea daltonii (Prokaryotes > Bacteria > Thermodesulfobacteriota > Geotalea)
Projected from a reference pathway through KEGG orthologs, so not all of it need apply to this organism.
Class: Environmental Information Processing > Membrane transport

Interactions and regulation (reference wiring, genes placed by orthology)
  ptsI activates ptsH by phosphorylation.
  ptsH activates Geob_2285 [manXa] by phosphorylation.
  Geob_2285 [manXa] is linked to D-Mannose 6-phosphate (relation type not given).
  D-Mannose is linked to Geob_2285 [manXa] (relation type not given).

Genes
  ptsH (Geob_2286): phosphocarrier protein HPr [K02784]
  Geob_2285: phosphotransferase system, mannose-type, protein IIA [K02793; EC 2.7.1.191]
  ptsI (Geob_2287): phosphoenolpyruvate--protein phosphotransferase [K08483; EC 2.7.3.9]
  ptsP (Geob_3492): GAF domain phosphoenolpyruvate--protein phosphotransferase PtsP [K08484; EC 2.7.3.9]
